Path2Models BMID000000141157: Toluene degradation
Organism: Rickettsia africae (strain ESF-5)
1 reaction and 1 gene.
The model assigns no subsystems; reactions are grouped by the KEGG pathway of their KEGG reaction, so a group may be only a fragment of its pathway. Arrows are two-way because the pipeline did not curate directions.

1. Toluene,NADPH:oxogen oxidoreductase (3-hydroxylating) (MNXR15357_i), EC 1.14.13.-
   H2O + 3-phenylphenol + NADP(+) <=> H(+) + dioxygen + NADPH + toluene  (intracellular)
   Genes: RAF_ORF0392